Adenosylcobalamin biosynthesis in Sphaerotilus montanus

Class: Cofactor biosynthesis. Proteins placed by automatic annotation (unreviewed entries).

Sub-pathway: adenosylcobalamin from cob(II)yrinate a,c-diamide
Step 2 of 7: corrinoid adenosyltransferase (EC 2.5.1.17). Genes: BDD16_002884 (A0A7Y9U6C6)
  2 cob(II)yrinate a,c diamide + reduced [electron-transfer flavoprotein] + 2 ATP = 2 adenosylcob(III)yrinate a,c-diamide + 2 triphosphate + oxidized [electron-transfer flavoprotein] + 3 H(+) [RHEA:11528]
  2 cob(II)alamin + reduced [electron-transfer flavoprotein] + 2 ATP = 2 adenosylcob(III)alamin + 2 triphosphate + oxidized [electron-transfer flavoprotein] + 3 H(+) [RHEA:28671]
Step 5 of 7: adenosylcobinamide-phosphate guanylyltransferase (EC 2.7.7.62); adenosylcobinamide kinase (EC 2.7.1.156). Genes: BDD16_002880 (A0A7Y9R1H2)
  adenosylcob(III)inamide phosphate + GTP + H(+) = adenosylcob(III)inamide-GDP + diphosphate [RHEA:22712]
  adenosylcob(III)inamide + ATP = adenosylcob(III)inamide phosphate + ADP + H(+) [RHEA:15769]
  adenosylcob(III)inamide + GTP = adenosylcob(III)inamide phosphate + GDP + H(+) [RHEA:15765]
Step 7 of 7: adenosylcobinamide-GDP ribazoletransferase (EC 2.7.8.26). Genes: cobS (BDD16_002890, A0A7Y9R072)
  alpha-ribazole + adenosylcob(III)inamide-GDP = adenosylcob(III)alamin + GMP + H(+) [RHEA:16049]
  alpha-ribazole 5'-phosphate + adenosylcob(III)inamide-GDP = adenosylcob(III)alamin 5'-phosphate + GMP + H(+) [RHEA:23560]

Not placed at a step:
Other members. Genes: cobD (BDD16_000730, A0A7Y9QW80), cobQ (BDD16_002888, A0A7Y9R2P2), cobD (BDD16_002886, A0A7Y9UKN3)
